Regulon: SapurV1A.0558s0090 targets
Species: Salix purpurea
Database: PlantRegMap
Method: promoter motif matches that lie in conserved elements or pass the FunTFBS conservation filter

Targets with a functional binding site (FunTFBS) (19):
SapurV1A.0279s0380, SapurV1A.0105s0050, SapurV1A.0391s0250, SapurV1A.0391s0190, SapurV1A.0168s0030, SapurV1A.0731s0060, SapurV1A.0633s0270, SapurV1A.0793s0010, SapurV1A.0201s0200, SapurV1A.0101s0030, SapurV1A.0212s0200, SapurV1A.1370s0010, SapurV1A.0128s0420, SapurV1A.0531s0210, SapurV1A.0419s0120, SapurV1A.0932s0080, SapurV1A.0285s0040, SapurV1A.0822s0080, SapurV1A.0581s0020

Targets with a motif in a conserved element (84):
SapurV1A.0005s0210, SapurV1A.0005s1230, SapurV1A.0007s0980, SapurV1A.0013s0470, SapurV1A.0015s0080, SapurV1A.0015s0260, SapurV1A.0041s0670, SapurV1A.0042s0390, SapurV1A.0045s0030, SapurV1A.0054s0210, SapurV1A.0056s0330, SapurV1A.0058s0420, SapurV1A.0060s0420, SapurV1A.0065s0270, SapurV1A.0065s0280, SapurV1A.0070s0060, SapurV1A.0080s0460, SapurV1A.0089s0300, SapurV1A.0095s0250, SapurV1A.0095s0260, SapurV1A.0095s0590, SapurV1A.0096s0440, SapurV1A.0099s0140, SapurV1A.0111s0370, SapurV1A.0123s0370,
SapurV1A.0124s0360, SapurV1A.0124s0370, SapurV1A.0125s0350, SapurV1A.0134s0400, SapurV1A.0141s0020, SapurV1A.0152s0390, SapurV1A.0153s0080, SapurV1A.0155s0160, SapurV1A.0168s0500, SapurV1A.0195s0010, SapurV1A.0210s0110, SapurV1A.0214s0250, SapurV1A.0217s0020, SapurV1A.0217s0220, SapurV1A.0220s0300, SapurV1A.0226s0170, SapurV1A.0261s0180, SapurV1A.0279s0250, SapurV1A.0280s0210, SapurV1A.0281s0310, SapurV1A.0294s0080, SapurV1A.0305s0060, SapurV1A.0309s0240, SapurV1A.0351s0180, SapurV1A.0392s0260,
SapurV1A.0405s0010, SapurV1A.0473s0200, SapurV1A.0507s0120, SapurV1A.0559s0210, SapurV1A.0604s0150, SapurV1A.0614s0070, SapurV1A.0621s0170, SapurV1A.0634s0090, SapurV1A.0696s0060, SapurV1A.0766s0150, SapurV1A.0802s0190, SapurV1A.0810s0190, SapurV1A.0854s0060, SapurV1A.0862s0160, SapurV1A.0896s0080, SapurV1A.0899s0020, SapurV1A.0918s0100, SapurV1A.0985s0110, SapurV1A.1013s0010, SapurV1A.1029s0060, SapurV1A.1035s0020, SapurV1A.1218s0130, SapurV1A.1225s0040, SapurV1A.1310s0060, SapurV1A.1518s0060,
SapurV1A.1739s0060, SapurV1A.1850s0010, SapurV1A.2410s0010, SapurV1A.2490s0030, SapurV1A.2511s0010, SapurV1A.2783s0010, SapurV1A.3295s0010, SapurV1A.3505s0010, SapurV1A.3604s0020
